Sphingolipid metabolism in Anopheles stephensi

Class: Lipid metabolism. Proteins placed by automatic annotation (unreviewed entries).

Member. Genes: ASTEI02299 (A0A182Y1G3)
  N-(9Z-octadecenoyl)-sphing-4-enine + UDP-alpha-D-xylose = beta-D-xylosyl-(1<->1')-N-(9Z-octadecenoyl)-sphing-4-enine + UDP + H(+) [RHEA:70247]
  UDP-alpha-D-xylose + an N-acylsphing-4-enine = a beta-D-xylosyl-(1<->1')-N-acylsphing-4-enine + UDP + H(+) [RHEA:70243]
Other members. Genes: ASTEI06747 (A0A182YE61), ASTEI11403 (A0A182YSG7)
